CTP biosynthesis via de novo pathway in Bradyrhizobium manausense

Class: Pyrimidine metabolism. Proteins placed by automatic annotation (unreviewed entries).

Sub-pathway: UDP from UMP (UMPK route)
Step 1 of 1: UMP kinase (EC 2.7.4.22). Genes: pyrH (AOQ71_33055, A0A0R3D1A3)
  UMP + ATP = UDP + ADP [RHEA:24400]

Sub-pathway: CTP from UDP
Step 2 of 2: CTP synthase (glutamine hydrolyzing) (EC 6.3.4.2). Genes: AOQ71_32765 (A0A0R3D124)
  UTP + L-glutamine + ATP + H2O = CTP + L-glutamate + ADP + phosphate + 2 H(+) [RHEA:26426]
